A KEGG organism pathway
Organism: Kyrpidia spormannii (Prokaryotes > Bacteria > Bacilli > Kyrpidia)
The steps and any description are KEGG's general ones. This genome's genes are matched to them by orthology.

## Reactions
  Formamide => Ammonia. Formamide + H2O <=> Formate + Ammonia (R00524, EC 3.5.1.49). Catalysed by formamidase: CVV65_12745, CVV65_14275.
  3-Cyano-L-alanine => gamma-Glutamyl-beta-cyanoalanine. 3-Cyano-L-alanine + L-Glutamate <=> gamma-Glutamyl-beta-cyanoalanine + H2O (R03970, EC 2.3.2.2). Catalysed by gamma-glutamyltranspeptidase / glutathione hydrolase: CVV65_08275.
  3-Aminopropiononitrile => gamma-Glutamyl-beta-aminopropiononitrile. 3-Aminopropiononitrile + L-Glutamate <=> gamma-Glutamyl-beta-aminopropiononitrile + H2O (R03971, EC 2.3.2.2). Catalysed by gamma-glutamyltranspeptidase / glutathione hydrolase: CVV65_08275.
  Glycine <=> L-Serine. 5,10-Methylenetetrahydrofolate + Glycine + H2O <=> Tetrahydrofolate + L-Serine (R00945, EC 2.1.2.1). Catalysed by glycine hydroxymethyltransferase: CVV65_16025.

This pathway is Cyanoamino acid metabolism - Kyrpidia spormannii.
KEGG pathway kyr00460
Class: Metabolism > Metabolism of other amino acids
